phospholipases

Organism: Saccharum spontaneum
Source: WildsugarcaneCyc enzyme list, placed on PMN pathways by enzyme name (computationally predicted pathway/genome database)

Identifier: LIPASYN-PWY
Synonyms: phospholipase pathway
Pathway class: Fatty Acid and Lipid Degradation; Metabolic Clusters
Evidence in the reference record: computational

Summary (from the reference record of this pathway):
Phospholipases hydrolyze phospholipids, and are ubiquitous in all organisms. In plants, at least four types of phospholipases have been reported including phospholipase A1 (PLA1), phospholipase A2 (PLA2), phospholipase C (PLC), and phospholipase D (PLD). PLAs are directly implicated in the removal of unusual fatty acids from phospholipids for their integration into triacylglycerol. PLAs are also involved in plant signal transduction, such as responding to auxin stimulation of growth, pathogen and elicitor (reviewed in[PMID 15130548]). PLCs hydrolyze phosphotidylinositol 4,5-bisphosphate (PIP2) to inositol 1,4,5-triphosphate and diacylglycerol, and are thus important in secondary messenger pathways[PMID 11377433]. Broad physiological activities have been postulated for PLDs, including plant responses to abscisic acid, ethylene, wounding, pathogen elicitation, seed germination, water loss, and nodulation[PMID 11706190]. PLA1 and PLA2 specifically hydrolyze the sn-1 and sn-2 acyl ester bond of phospholipids, respectively. In addition to PLA, phospholipase B (PLB) sequentially removes both sn-1 and sn-2 acyl groups of phospholipids.

Steps:
1. a 1-phosphatidyl-1D-myo-inositol 4,5-bisphosphate + H2O => a 1,2-diacyl-sn-glycerol + D-myo-inositol (1,4,5)-trisphosphate + H+ (EC 3.1.4.11; 3.1.4.11-RXN)
   enzyme: 1-phosphatidylinositol-4,5-bisphosphate phosphodiesterase, encoded by SSPON.01G0052260-2D, SSPON.02G0000410-1A, SSPON.05G0021570-1A, SSPON.05G0021570-1P, SSPON.05G0021570-2P, SSPON.07G0014380-1A, SSPON.07G0018730-1A, SSPON.02G0000410-2B, SSPON.07G0014380-2B, SSPON.05G0021570-2C, SSPON.05G0021570-3P, SSPON.01G0052260-1C, SSPON.01G0052260-1P, SSPON.05G0039990-1D, SSPON.07G0014380-3D, SSPON.07G0033810-2D, SSPON.05G0021570-3D, SSPON.02G0000410-1P, SSPON.02G0000410-3D
2. a phosphatidylcholine + H2O => phosphocholine + a 1,2-diacyl-sn-glycerol + H+ (EC 3.1.4.3; PHOSPHOLIPASE-C-RXN)
   enzyme: phosphatidylcholine phosphohydrolase, encoded by SSPON.03G0018070-1A, SSPON.01G0031610-1A, SSPON.01G0033270-1A, SSPON.03G0026300-1B, SSPON.01G0031610-3D, SSPON.01G0033270-1P, SSPON.01G0033270-2D, SSPON.01G0063180-1D, SSPON.06G0016350-3D, SSPON.03G0018070-2B, SSPON.03G0026300-1P, SSPON.03G0026300-2C, SSPON.01G0031610-2B, SSPON.03G0018070-3C, SSPON.06G0016350-1A, SSPON.03G0018070-4D, SSPON.06G0016350-2C
3. a phosphatidylcholine + H2O => a 1-lysophosphatidylcholine + a fatty acid + H+ (EC 3.1.1.32; PHOSPHOLIPASE-A1-RXN)
   enzyme: phospholipase A1, encoded by SSPON.03G0002060-1A, SSPON.01G0054760-1C, SSPON.01G0054780-1C, SSPON.03G0007840-1A, SSPON.03G0010170-1A, SSPON.03G0010190-1A, SSPON.03G0010190-2D, SSPON.01G0039340-1P, SSPON.01G0039470-2D, SSPON.05G0002680-1A, SSPON.03G0026090-1B, SSPON.03G0027230-1B, SSPON.03G0002060-2B, SSPON.03G0028740-1B, SSPON.03G0028740-1P, SSPON.03G0028750-1B, SSPON.06G0013070-2D, SSPON.02G0010360-1A, SSPON.06G0030600-1T, SSPON.06G0030600-2D, SSPON.01G0039320-1B, SSPON.01G0039470-1B, SSPON.01G0039470-1P, SSPON.01G0039490-1B, SSPON.07G0008170-1A, SSPON.07G0008720-1A, SSPON.07G0009280-1A, SSPON.07G0012320-1A, SSPON.07G0015330-1A, SSPON.07G0015350-1A, SSPON.07G0015360-1A, SSPON.07G0015370-1A, SSPON.07G0015390-1A, SSPON.07G0015390-1P, SSPON.07G0015390-2P, SSPON.05G0030070-1B, SSPON.03G0010170-2B, SSPON.07G0021430-1B, SSPON.07G0008170-2B, SSPON.07G0008720-2B, SSPON.07G0009280-2B, SSPON.02G0031390-1A, SSPON.03G0026090-2C, SSPON.05G0030070-2C, SSPON.03G0027260-2C, SSPON.03G0028740-1T, SSPON.03G0028740-2C, SSPON.07G0015330-1P, SSPON.07G0015330-2B, SSPON.07G0015350-1P, SSPON.07G0015350-2B, SSPON.07G0015350-2P, SSPON.07G0015350-3P, SSPON.07G0015390-2B, SSPON.07G0027280-1B, SSPON.07G0027290-1B, SSPON.07G0027300-1B, SSPON.07G0027310-1B, SSPON.05G0002680-1P, SSPON.05G0002680-1T, SSPON.05G0002680-2D, SSPON.07G0021430-2C, SSPON.07G0008170-3C, SSPON.07G0009280-2P, SSPON.07G0009280-3C, SSPON.03G0007840-2C, SSPON.07G0015350-3C, SSPON.07G0015370-2C, SSPON.07G0027280-2C, SSPON.07G0033490-1C, SSPON.03G0010170-3C, SSPON.05G0030070-3D, SSPON.07G0021430-3D, SSPON.03G0002060-3D, SSPON.07G0008170-4D, SSPON.07G0008720-3D, SSPON.07G0035940-1D, SSPON.07G0009280-4D, SSPON.07G0015350-4D, SSPON.07G0033490-2D, SSPON.07G0037370-1D, SSPON.06G0013070-1A, SSPON.06G0018090-1A, SSPON.03G0026090-3D, SSPON.03G0028740-2P, SSPON.03G0028740-3D, SSPON.02G0046600-1C, SSPON.08G0014340-1A, SSPON.06G0024600-1B, SSPON.06G0018090-1P, SSPON.06G0018090-2P, SSPON.03G0007840-3D, SSPON.02G0010360-1P, SSPON.02G0010360-2C, SSPON.06G0018090-2B, SSPON.06G0024600-2C, SSPON.06G0030600-1C, SSPON.06G0018090-3C, SSPON.04G0007040-1A, SSPON.04G0007230-1A, SSPON.02G0031390-2C, SSPON.08G0014340-2D, SSPON.02G0046600-1P, SSPON.02G0010360-3D, SSPON.04G0007230-2B, SSPON.04G0007040-1P, SSPON.04G0007040-2C, SSPON.04G0007230-3C
4. a phosphatidylcholine + H2O => a 2-lysophosphatidylcholine + a fatty acid + H+ (EC 3.1.1.4; PHOSPHOLIPASE-A2-RXN)
   enzyme: phosphatidylcholine sn-2 acylhydrolase, encoded by SSPON.01G0015160-2C, SSPON.01G0015630-2C, SSPON.01G0021450-1A, SSPON.03G0001060-1A, SSPON.01G0011560-2C, SSPON.03G0002060-1A, SSPON.04G0034970-1P, SSPON.04G0034970-2P, SSPON.01G0023910-1A, SSPON.01G0023930-1A, SSPON.01G0023930-1P, SSPON.01G0021450-2C, SSPON.01G0023910-1P, SSPON.01G0023910-3C, SSPON.01G0023930-3C, SSPON.01G0047180-1P, SSPON.01G0047180-2C, SSPON.01G0029560-1A, SSPON.01G0029560-1P, SSPON.01G0006720-3D, SSPON.03G0016050-1P, SSPON.03G0016060-1A, SSPON.01G0038870-3D, SSPON.01G0015160-3D, SSPON.01G0015630-3D, SSPON.04G0034970-1D, SSPON.03G0023190-1A, SSPON.01G0060780-1D, SSPON.01G0045130-2D, SSPON.01G0061190-1D, SSPON.01G0029560-3D, SSPON.03G0002060-2B, SSPON.02G0001890-1A, SSPON.01G0036500-1B, SSPON.01G0036500-1P, SSPON.06G0017110-1P, SSPON.06G0017110-3D, SSPON.06G0017130-3D, SSPON.06G0032420-2D, SSPON.01G0038870-1B, SSPON.03G0016060-2B, SSPON.01G0029560-2B, SSPON.02G0024270-1A, SSPON.01G0045130-1B, SSPON.01G0023930-2B, SSPON.02G0028340-1A, SSPON.01G0047180-1B, SSPON.02G0031010-1A, SSPON.02G0001890-2B, SSPON.01G0036500-2C, SSPON.01G0006720-2C, SSPON.01G0038870-2C, SSPON.03G0002060-3D, SSPON.06G0004830-1A, SSPON.06G0004840-1A, SSPON.01G0029560-2P, SSPON.03G0016050-1T, SSPON.03G0016050-2C, SSPON.02G0028340-2B, SSPON.02G0044650-1B, SSPON.08G0003900-1A, SSPON.06G0017120-1A, SSPON.06G0017130-1A, SSPON.06G0017440-1A, SSPON.03G0001060-1P, SSPON.03G0001060-3D, SSPON.06G0004840-1P, SSPON.06G0004840-1T, SSPON.06G0004840-2B, SSPON.06G0004840-2P, SSPON.06G0021110-1B, SSPON.08G0003900-2B, SSPON.06G0025760-1B, SSPON.06G0004830-2C, SSPON.06G0004840-3C, SSPON.06G0004840-3P, SSPON.06G0021110-2C, SSPON.06G0017130-2C, SSPON.08G0003900-3C, SSPON.02G0039950-1P, SSPON.02G0039960-2C, SSPON.06G0032130-1C, SSPON.06G0032420-1C, SSPON.03G0047230-1D, SSPON.06G0004830-1T, SSPON.06G0004840-4D, SSPON.06G0004840-4P, SSPON.06G0021110-3D, SSPON.02G0024270-1P, SSPON.08G0003900-4D, SSPON.01G0006720-1A, SSPON.01G0006720-1P, SSPON.02G0052850-1C, SSPON.06G0017110-2C, SSPON.06G0017120-2C, SSPON.04G0007230-1A, SSPON.02G0031010-1T, SSPON.02G0031010-2C, SSPON.02G0044650-2C, SSPON.01G0011560-1A, SSPON.01G0015160-1A, SSPON.04G0007230-2B, SSPON.01G0015630-1A, SSPON.03G0001060-2B, SSPON.02G0039950-2P, SSPON.02G0039950-3D, SSPON.02G0057410-1D, SSPON.01G0029560-3P, SSPON.02G0058550-1D, SSPON.02G0031010-3D, SSPON.04G0007230-3C
5. a phosphatidylcholine + H2O => a phosphatidate + choline + H+ (EC 3.1.4.4; PHOSCHOL-RXN)
   enzyme: phosphatidylcholine cholineesterase, encoded by SSPON.04G0020080-3C, SSPON.03G0007750-1A, SSPON.03G0015390-1A, SSPON.04G0020080-4D, SSPON.01G0011540-3D, SSPON.01G0011540-3P, SSPON.01G0032320-1A, SSPON.03G0021880-1A, SSPON.03G0021880-1P, SSPON.03G0021910-1A, SSPON.01G0001110-2B, SSPON.01G0013270-1P, SSPON.01G0032320-1T, SSPON.01G0032320-2P, SSPON.01G0032320-3D, SSPON.02G0004300-1A, SSPON.02G0008890-1A, SSPON.03G0007750-1P, SSPON.06G0035870-1D, SSPON.01G0013270-2B, SSPON.03G0015390-2B, SSPON.07G0009700-1A, SSPON.07G0011890-1A, SSPON.02G0021080-1A, SSPON.03G0021880-2B, SSPON.03G0021910-2B, SSPON.02G0021080-1P, SSPON.07G0009700-2B, SSPON.01G0032320-1P, SSPON.01G0032320-2B, SSPON.01G0001110-3C, SSPON.07G0009700-1P, SSPON.07G0009700-3C, SSPON.07G0031570-1C, SSPON.07G0031610-1C, SSPON.02G0004300-2B, SSPON.01G0011530-3C, SSPON.01G0011540-2C, SSPON.01G0011540-2P, SSPON.03G0015390-1P, SSPON.03G0015390-2P, SSPON.03G0015390-3C, SSPON.07G0009700-4D, SSPON.07G0011890-2D, SSPON.03G0021880-1T, SSPON.08G0004810-1A, SSPON.08G0006320-1A, SSPON.02G0045710-1B, SSPON.02G0008890-2C, SSPON.08G0004810-2B, SSPON.08G0006320-2B, SSPON.02G0004300-1P, SSPON.02G0004300-3C, SSPON.01G0001110-1A, SSPON.03G0021880-4D, SSPON.03G0021910-3D, SSPON.02G0021080-2C, SSPON.08G0004810-3C, SSPON.08G0006320-3C, SSPON.04G0015540-3P, SSPON.08G0004810-4D, SSPON.01G0011540-1A, SSPON.01G0011540-1P, SSPON.02G0008890-1P, SSPON.02G0008890-3D, SSPON.01G0013270-1A, SSPON.04G0020080-1A, SSPON.04G0020080-1P, SSPON.04G0020080-1T, SSPON.04G0020080-2B, SSPON.02G0045710-2D, SSPON.01G0013270-2P, SSPON.01G0013270-3C

Genes (322): SSPON.01G0052260-2D, SSPON.02G0000410-1A, SSPON.05G0021570-1A, SSPON.05G0021570-1P, SSPON.05G0021570-2P, SSPON.07G0014380-1A, SSPON.07G0018730-1A, SSPON.02G0000410-2B, SSPON.07G0014380-2B, SSPON.05G0021570-2C, SSPON.05G0021570-3P, SSPON.01G0052260-1C, SSPON.01G0052260-1P, SSPON.05G0039990-1D, SSPON.07G0014380-3D, SSPON.07G0033810-2D, SSPON.05G0021570-3D, SSPON.02G0000410-1P, SSPON.02G0000410-3D, SSPON.03G0018070-1A, SSPON.01G0031610-1A, SSPON.01G0033270-1A, SSPON.03G0026300-1B, SSPON.01G0031610-3D, SSPON.01G0033270-1P, SSPON.01G0033270-2D, SSPON.01G0063180-1D, SSPON.06G0016350-3D, SSPON.03G0018070-2B, SSPON.03G0026300-1P, SSPON.03G0026300-2C, SSPON.01G0031610-2B, SSPON.03G0018070-3C, SSPON.06G0016350-1A, SSPON.03G0018070-4D, SSPON.06G0016350-2C, SSPON.03G0002060-1A, SSPON.01G0054760-1C, SSPON.01G0054780-1C, SSPON.03G0007840-1A, SSPON.03G0010170-1A, SSPON.03G0010190-1A, SSPON.03G0010190-2D, SSPON.01G0039340-1P, SSPON.01G0039470-2D, SSPON.05G0002680-1A, SSPON.03G0026090-1B, SSPON.03G0027230-1B, SSPON.03G0002060-2B, SSPON.03G0028740-1B, SSPON.03G0028740-1P, SSPON.03G0028750-1B, SSPON.06G0013070-2D, SSPON.02G0010360-1A, SSPON.06G0030600-1T, SSPON.06G0030600-2D, SSPON.01G0039320-1B, SSPON.01G0039470-1B, SSPON.01G0039470-1P, SSPON.01G0039490-1B, SSPON.07G0008170-1A, SSPON.07G0008720-1A, SSPON.07G0009280-1A, SSPON.07G0012320-1A, SSPON.07G0015330-1A, SSPON.07G0015350-1A, SSPON.07G0015360-1A, SSPON.07G0015370-1A, SSPON.07G0015390-1A, SSPON.07G0015390-1P, SSPON.07G0015390-2P, SSPON.05G0030070-1B, SSPON.03G0010170-2B, SSPON.07G0021430-1B, SSPON.07G0008170-2B, SSPON.07G0008720-2B, SSPON.07G0009280-2B, SSPON.02G0031390-1A, SSPON.03G0026090-2C, SSPON.05G0030070-2C, SSPON.03G0027260-2C, SSPON.03G0028740-1T, SSPON.03G0028740-2C, SSPON.07G0015330-1P, SSPON.07G0015330-2B, SSPON.07G0015350-1P, SSPON.07G0015350-2B, SSPON.07G0015350-2P, SSPON.07G0015350-3P, SSPON.07G0015390-2B, SSPON.07G0027280-1B, SSPON.07G0027290-1B, SSPON.07G0027300-1B, SSPON.07G0027310-1B, SSPON.05G0002680-1P, SSPON.05G0002680-1T, SSPON.05G0002680-2D, SSPON.07G0021430-2C, SSPON.07G0008170-3C, SSPON.07G0009280-2P, SSPON.07G0009280-3C, SSPON.03G0007840-2C, SSPON.07G0015350-3C, SSPON.07G0015370-2C, SSPON.07G0027280-2C, SSPON.07G0033490-1C, SSPON.03G0010170-3C, SSPON.05G0030070-3D, SSPON.07G0021430-3D, SSPON.03G0002060-3D, SSPON.07G0008170-4D, SSPON.07G0008720-3D, SSPON.07G0035940-1D, SSPON.07G0009280-4D, SSPON.07G0015350-4D, SSPON.07G0033490-2D, SSPON.07G0037370-1D, SSPON.06G0013070-1A, SSPON.06G0018090-1A, SSPON.03G0026090-3D, SSPON.03G0028740-2P, SSPON.03G0028740-3D, SSPON.02G0046600-1C, SSPON.08G0014340-1A, SSPON.06G0024600-1B, SSPON.06G0018090-1P, SSPON.06G0018090-2P, SSPON.03G0007840-3D, SSPON.02G0010360-1P, SSPON.02G0010360-2C, SSPON.06G0018090-2B, SSPON.06G0024600-2C, SSPON.06G0030600-1C, SSPON.06G0018090-3C, SSPON.04G0007040-1A, SSPON.04G0007230-1A, SSPON.02G0031390-2C, SSPON.08G0014340-2D, SSPON.02G0046600-1P, SSPON.02G0010360-3D, SSPON.04G0007230-2B, SSPON.04G0007040-1P, SSPON.04G0007040-2C, SSPON.04G0007230-3C, SSPON.01G0015160-2C, SSPON.01G0015630-2C, SSPON.01G0021450-1A, SSPON.03G0001060-1A, SSPON.01G0011560-2C, SSPON.04G0034970-1P, SSPON.04G0034970-2P, SSPON.01G0023910-1A, SSPON.01G0023930-1A, SSPON.01G0023930-1P, SSPON.01G0021450-2C, SSPON.01G0023910-1P, SSPON.01G0023910-3C, SSPON.01G0023930-3C, SSPON.01G0047180-1P, SSPON.01G0047180-2C, SSPON.01G0029560-1A, SSPON.01G0029560-1P, SSPON.01G0006720-3D, SSPON.03G0016050-1P, SSPON.03G0016060-1A, SSPON.01G0038870-3D, SSPON.01G0015160-3D, SSPON.01G0015630-3D, SSPON.04G0034970-1D, SSPON.03G0023190-1A, SSPON.01G0060780-1D, SSPON.01G0045130-2D, SSPON.01G0061190-1D, SSPON.01G0029560-3D, SSPON.02G0001890-1A, SSPON.01G0036500-1B, SSPON.01G0036500-1P, SSPON.06G0017110-1P, SSPON.06G0017110-3D, SSPON.06G0017130-3D, SSPON.06G0032420-2D, SSPON.01G0038870-1B, SSPON.03G0016060-2B, SSPON.01G0029560-2B, SSPON.02G0024270-1A, SSPON.01G0045130-1B, SSPON.01G0023930-2B, SSPON.02G0028340-1A, SSPON.01G0047180-1B, SSPON.02G0031010-1A, SSPON.02G0001890-2B, SSPON.01G0036500-2C, SSPON.01G0006720-2C, SSPON.01G0038870-2C, SSPON.06G0004830-1A, SSPON.06G0004840-1A, SSPON.01G0029560-2P, SSPON.03G0016050-1T, SSPON.03G0016050-2C, SSPON.02G0028340-2B, SSPON.02G0044650-1B, SSPON.08G0003900-1A, SSPON.06G0017120-1A, SSPON.06G0017130-1A, SSPON.06G0017440-1A, SSPON.03G0001060-1P, SSPON.03G0001060-3D, SSPON.06G0004840-1P, SSPON.06G0004840-1T, SSPON.06G0004840-2B, SSPON.06G0004840-2P, SSPON.06G0021110-1B, SSPON.08G0003900-2B, SSPON.06G0025760-1B, SSPON.06G0004830-2C, SSPON.06G0004840-3C, SSPON.06G0004840-3P, SSPON.06G0021110-2C, SSPON.06G0017130-2C, SSPON.08G0003900-3C, SSPON.02G0039950-1P, SSPON.02G0039960-2C, SSPON.06G0032130-1C, SSPON.06G0032420-1C, SSPON.03G0047230-1D, SSPON.06G0004830-1T, SSPON.06G0004840-4D, SSPON.06G0004840-4P, SSPON.06G0021110-3D, SSPON.02G0024270-1P, SSPON.08G0003900-4D, SSPON.01G0006720-1A, SSPON.01G0006720-1P, SSPON.02G0052850-1C, SSPON.06G0017110-2C, SSPON.06G0017120-2C, SSPON.02G0031010-1T, SSPON.02G0031010-2C, SSPON.02G0044650-2C, SSPON.01G0011560-1A, SSPON.01G0015160-1A, SSPON.01G0015630-1A, SSPON.03G0001060-2B, SSPON.02G0039950-2P, SSPON.02G0039950-3D, SSPON.02G0057410-1D, SSPON.01G0029560-3P, SSPON.02G0058550-1D, SSPON.02G0031010-3D, SSPON.04G0020080-3C, SSPON.03G0007750-1A, SSPON.03G0015390-1A, SSPON.04G0020080-4D, SSPON.01G0011540-3D, SSPON.01G0011540-3P, SSPON.01G0032320-1A, SSPON.03G0021880-1A, SSPON.03G0021880-1P, SSPON.03G0021910-1A, SSPON.01G0001110-2B, SSPON.01G0013270-1P, SSPON.01G0032320-1T, SSPON.01G0032320-2P, SSPON.01G0032320-3D, SSPON.02G0004300-1A, SSPON.02G0008890-1A, SSPON.03G0007750-1P, SSPON.06G0035870-1D, SSPON.01G0013270-2B, SSPON.03G0015390-2B, SSPON.07G0009700-1A, SSPON.07G0011890-1A, SSPON.02G0021080-1A, SSPON.03G0021880-2B, SSPON.03G0021910-2B, SSPON.02G0021080-1P, SSPON.07G0009700-2B, SSPON.01G0032320-1P, SSPON.01G0032320-2B, SSPON.01G0001110-3C, SSPON.07G0009700-1P, SSPON.07G0009700-3C, SSPON.07G0031570-1C, SSPON.07G0031610-1C, SSPON.02G0004300-2B, SSPON.01G0011530-3C, SSPON.01G0011540-2C, SSPON.01G0011540-2P, SSPON.03G0015390-1P, SSPON.03G0015390-2P, SSPON.03G0015390-3C, SSPON.07G0009700-4D, SSPON.07G0011890-2D, SSPON.03G0021880-1T, SSPON.08G0004810-1A, SSPON.08G0006320-1A, SSPON.02G0045710-1B, SSPON.02G0008890-2C, SSPON.08G0004810-2B, SSPON.08G0006320-2B, SSPON.02G0004300-1P, SSPON.02G0004300-3C, SSPON.01G0001110-1A, SSPON.03G0021880-4D, SSPON.03G0021910-3D, SSPON.02G0021080-2C, SSPON.08G0004810-3C, SSPON.08G0006320-3C, SSPON.04G0015540-3P, SSPON.08G0004810-4D, SSPON.01G0011540-1A, SSPON.01G0011540-1P, SSPON.02G0008890-1P, SSPON.02G0008890-3D, SSPON.01G0013270-1A, SSPON.04G0020080-1A, SSPON.04G0020080-1P, SSPON.04G0020080-1T, SSPON.04G0020080-2B, SSPON.02G0045710-2D, SSPON.01G0013270-2P, SSPON.01G0013270-3C
